A KEGG organism pathway
Organism: Salinivibrio proteolyticus (Prokaryotes > Bacteria > other Gammaproteobacteria > Salinivibrio)
Derived from the reference map by orthology, which does not show that the pathway is active here.

## Reaction sequence 1
1) L-Aspartate => 4-Phospho-L-aspartate. ATP + L-Aspartate <=> ADP + 4-Phospho-L-aspartate (R00480, EC 2.7.2.4). Catalysed by aspartate kinase: lysC (N7E60_01690), N7E60_14900; bifunctional aspartokinase / homoserine dehydrogenase 1: thrA (N7E60_02740); bifunctional aspartokinase / homoserine dehydrogenase 2: N7E60_01140.
2) 4-Phospho-L-aspartate => L-Aspartate 4-semialdehyde. L-Aspartate 4-semialdehyde + Orthophosphate + NADP+ <=> 4-Phospho-L-aspartate + NADPH + H+ (R02291, EC 1.2.1.11). Catalysed by aspartate-semialdehyde dehydrogenase: asd (N7E60_10095), N7E60_10510.
3) L-Aspartate 4-semialdehyde => (2S,4S)-4-Hydroxy-2,3,4,5-tetrahydrodipicolinate. L-Aspartate 4-semialdehyde + Pyruvate <=> (2S,4S)-4-Hydroxy-2,3,4,5-tetrahydrodipicolinate + H2O (R10147, EC 4.3.3.7). Catalysed by 4-hydroxy-tetrahydrodipicolinate synthase: dapA (N7E60_03965).
4) (2S,4S)-4-Hydroxy-2,3,4,5-tetrahydrodipicolinate => 2,3,4,5-Tetrahydrodipicolinate. 2,3,4,5-Tetrahydrodipicolinate + NAD+ + H2O <=> (2S,4S)-4-Hydroxy-2,3,4,5-tetrahydrodipicolinate + NADH + H+ (R04198, EC 1.17.1.8). Catalysed by 4-hydroxy-tetrahydrodipicolinate reductase: dapB (N7E60_11740). Alternatively: 2,3,4,5-Tetrahydrodipicolinate + NADP+ + H2O <=> (2S,4S)-4-Hydroxy-2,3,4,5-tetrahydrodipicolinate + NADPH + H+ (R04199, EC 1.17.1.8). Catalysed by 4-hydroxy-tetrahydrodipicolinate reductase: dapB.
5) 2,3,4,5-Tetrahydrodipicolinate => N-Succinyl-2-L-amino-6-oxoheptanedioate. Succinyl-CoA + 2,3,4,5-Tetrahydrodipicolinate + H2O <=> CoA + N-Succinyl-2-L-amino-6-oxoheptanedioate (R04365, EC 2.3.1.117). Catalysed by 2,3,4,5-tetrahydropyridine-2,6-dicarboxylate N-succinyltransferase: dapD (N7E60_03210).
6) N-Succinyl-2-L-amino-6-oxoheptanedioate <=> N-Succinyl-LL-2,6-diaminoheptanedioate. N-Succinyl-LL-2,6-diaminoheptanedioate + 2-Oxoglutarate <=> N-Succinyl-2-L-amino-6-oxoheptanedioate + L-Glutamate (R04475, EC 2.6.1.17). Catalysed by acetylornithine/N-succinyldiaminopimelate aminotransferase: N7E60_01290.
7) N-Succinyl-LL-2,6-diaminoheptanedioate => LL-2,6-Diaminoheptanedioate. N-Succinyl-LL-2,6-diaminoheptanedioate + H2O <=> Succinate + LL-2,6-Diaminoheptanedioate (R02734, EC 3.5.1.18). Catalysed by succinyl-diaminopimelate desuccinylase: dapE (N7E60_03990).
8) LL-2,6-Diaminoheptanedioate <=> meso-2,6-Diaminoheptanedioate (R02735, EC 5.1.1.7). Catalysed by diaminopimelate epimerase: dapF (N7E60_13565).
9) meso-2,6-Diaminoheptanedioate => L-Lysine. meso-2,6-Diaminoheptanedioate <=> L-Lysine + CO2 (R00451, EC 4.1.1.20). Catalysed by diaminopimelate decarboxylase: lysA (N7E60_13570).

## Further reactions
- meso-2,6-Diaminoheptanedioate => UDP-N-acetylmuramoyl-L-alanyl-gamma-D-glutamyl-meso-2,6-diaminopimelate. ATP + UDP-N-acetylmuramoyl-L-alanyl-D-glutamate + meso-2,6-Diaminoheptanedioate <=> ADP + Orthophosphate + UDP-N-acetylmuramoyl-L-alanyl-gamma-D-glutamyl-meso-2,6-diaminopimelate (R02788, EC 6.3.2.13). Catalysed by UDP-N-acetylmuramoyl-L-alanyl-D-glutamate--2,6-diaminopimelate ligase: murE (N7E60_02235).
- UDP-N-acetylmuramoyl-L-alanyl-gamma-D-glutamyl-meso-2,6-diaminopimelate => UDP-N-acetylmuramoyl-L-alanyl-D-glutamyl-6-carboxy-L-lysyl-D-alanyl-D-alanine. ATP + UDP-N-acetylmuramoyl-L-alanyl-gamma-D-glutamyl-meso-2,6-diaminopimelate + D-Alanyl-D-alanine <=> ADP + Orthophosphate + UDP-N-acetylmuramoyl-L-alanyl-D-glutamyl-6-carboxy-L-lysyl-D-alanyl-D-alanine (R04617, EC 6.3.2.10). Catalysed by UDP-N-acetylmuramoyl-tripeptide--D-alanyl-D-alanine ligase: murF (N7E60_02240).
- L-Homoserine <=> L-Aspartate 4-semialdehyde. L-Homoserine + NAD+ <=> L-Aspartate 4-semialdehyde + NADH + H+ (R01773, EC 1.1.1.3). Catalysed by bifunctional aspartokinase / homoserine dehydrogenase 1: thrA; bifunctional aspartokinase / homoserine dehydrogenase 2: N7E60_01140.
- L-Homoserine <=> L-Aspartate 4-semialdehyde. L-Homoserine + NADP+ <=> L-Aspartate 4-semialdehyde + NADPH + H+ (R01775, EC 1.1.1.3). Catalysed by bifunctional aspartokinase / homoserine dehydrogenase 1: thrA; bifunctional aspartokinase / homoserine dehydrogenase 2: N7E60_01140.

This pathway is Lysine biosynthesis - Salinivibrio proteolyticus.
KEGG pathway spro00300
Class: Metabolism > Amino acid metabolism

## Modules complete in this genome
- Lysine biosynthesis, succinyl-DAP pathway, aspartate => lysine (M00016)
